One subsystem of Gut microbiome atlas model msp_0559, a genome-scale metabolic model of unclassified Lachnoclostridium (metagenomic species pangenome msp_0559): 6 reactions.
The model file names no subsystems; reactions are grouped by the subsystem or pathway that their identifiers have in BiGG, VMH, KEGG or MetaCyc, so a group may be only a fragment of its pathway.

1. ATP:D-glucose 6-phosphotransferase, EC 2.7.1.1, 2.7.1.2
   ATP + D-Glucose => ADP + D-glucose-6-phosphate  (cytosol)

2. 1D-myo-Inositol 3-phosphate phosphahydrolase, EC 3.1.3.25
   H2O + Inositol 3-phosphate => Phosphate + H+ + L-Inositol  (cytosol)

3. dTTP:alpha-D-glucose-1-phosphate thymidylyltransferase, EC 2.7.7.24, 2.7.7.33
   Glucose-1-phosphate + TTP <=> PPi + dTDPglucose  (cytosol)

4. dTDPglucose 4,6-hydro-lyase, EC 4.2.1.46
   dTDPglucose => H2O + dTDP-4-oxo-6-deoxy-D-glucose  (cytosol)

5. dTDP-4-dehydro-6-deoxy-D-glucose 3,5-epimerase, EC 5.1.3.13
   dTDP-4-oxo-6-deoxy-D-glucose <=> dTDP-4-oxo-L-rhamnose  (cytosol)

6. dTDP-6-deoxy-L-mannose:NADP+ 4-oxidoreductase, EC 1.1.1.133
   NADPH + H+ + dTDP-4-oxo-L-rhamnose => NADP + dTDP-rhamnose  (cytosol)

Subsystem: Streptomycin biosynthesis